Pedobacter_sp__Leaf194_SEED_model (roschlec/phdproject): Lysine biosynthesis
Organism: Pedobacter sp. Leaf194
7 reactions and 8 genes.
The model file names no subsystems; reactions are grouped by the subsystem or pathway that their identifiers have in BiGG, VMH, KEGG or MetaCyc, so a group may be only a fragment of its pathway.

1. N6-Acetyl-LL-2,6-diaminoheptanedioate amidohydrolase (rxn01972_c0), EC 3.5.1.47
   H2O + N-acetyl-LL-2,6-diaminopimelate <=> Acetate + LL-2,6-Diaminopimelate  (cytosol_0)
   Genes: fig|1736297.5.peg.715 or fig|1736297.5.peg.699

2. LL-2,6-Diaminoheptanedioate 2-epimerase (rxn01974_c0), EC 5.1.1.7
   LL-2,6-Diaminopimelate <=> meso-2,6-Diaminopimelate  (cytosol_0)
   Genes: fig|1736297.5.peg.574

3. UDP N acetylmuramoyl L alanyl D glutamate L meso 2 6 diaminoheptanedioate gamma ligase ADP forming (rxn02011_c0), EC 6.3.2.13
   ATP + meso-2,6-Diaminopimelate + UDP-N-acetylmuramoyl-L-alanyl-D-glutamate => ADP + Phosphate + H+ + UDP-N-acetylmuramoyl-L-alanyl-D-gamma-glutamyl-meso-2-6-diaminopimelate  (cytosol_0)
   Genes: fig|1736297.5.peg.2791

4. UDP N acetylmuramoyl L alanyl D glutamyl meso 2 6 diaminoheptanedioate D alanyl D alanine ligaseADP forming (rxn03164_c0), EC 6.3.2.10, 6.3.2.15
   ATP + Ala-Ala + UDP-N-acetylmuramoyl-L-alanyl-D-gamma-glutamyl-meso-2-6-diaminopimelate => ADP + Phosphate + H+ + UDP-N-acetylmuramoyl-L-alanyl-D-glutamyl-6-carboxy-L-lysyl-D-alanyl- D-alanine  (cytosol_0)
   Genes: fig|1736297.5.peg.123 or fig|1736297.5.peg.1727

5. meso 2 6 diaminoheptanedioate carboxy lyase L lysine forming (rxn00313_c0), EC 4.1.1.20
   H+ + meso-2,6-Diaminopimelate => CO2 + L-Lysine  (cytosol_0)
   Genes: fig|1736297.5.peg.1570

6. rxn03012 (rxn03012_c0), EC 3.5.99.-
   L-2-Amino-6-oxopimelate => H2O + H+ + tetrahydrodipicolinate  (cytosol_0)
   Genes: unknown gene

7. Succinyl CoA 2 3 4 5 tetrahydropyridine 2 6 dicarboxylate N succinyltransferase (rxn03031_c0), EC 2.3.1.117
   CoA + N-Succinyl-L-2-amino-6-oxopimelate => H2O + Succinyl-CoA + tetrahydrodipicolinate  (cytosol_0)
   Genes: fig|1736297.5.peg.2575 or fig|1736297.5.peg.2575